A KEGG organism pathway
Organism: Enterobacteriaceae bacterium S05 (Prokaryotes > Bacteria > Enterobacteria > unclassified Enterobacteriaceae)
The steps and any description are KEGG's general ones. This genome's genes are matched to them by orthology.

## Reaction sequence 1
1) Chorismate <=> Isochorismate (R01717, EC 5.4.4.2). Catalysed by isochorismate synthase: CUC76_08350; menaquinone-specific isochorismate synthase: CUC76_23065.
2) Isochorismate => 2-Succinyl-5-enolpyruvyl-6-hydroxy-3-cyclohexene-1-carboxylate. Isochorismate + 2-Oxoglutarate <=> 2-Succinyl-5-enolpyruvyl-6-hydroxy-3-cyclohexene-1-carboxylate + CO2 (R08165, EC 2.2.1.9). Catalysed by 2-succinyl-5-enolpyruvyl-6-hydroxy-3-cyclohexene-1-carboxylate synthase: CUC76_23070.
3) 2-Succinyl-5-enolpyruvyl-6-hydroxy-3-cyclohexene-1-carboxylate => (1R,6R)-6-Hydroxy-2-succinylcyclohexa-2,4-diene-1-carboxylate. 2-Succinyl-5-enolpyruvyl-6-hydroxy-3-cyclohexene-1-carboxylate <=> (1R,6R)-6-Hydroxy-2-succinylcyclohexa-2,4-diene-1-carboxylate + Pyruvate (R08166, EC 4.2.99.20). Catalysed by 2-succinyl-6-hydroxy-2,4-cyclohexadiene-1-carboxylate synthase: CUC76_23075.
4) (1R,6R)-6-Hydroxy-2-succinylcyclohexa-2,4-diene-1-carboxylate => 2-Succinylbenzoate. 2-Succinylbenzoate + H2O <=> (1R,6R)-6-Hydroxy-2-succinylcyclohexa-2,4-diene-1-carboxylate (R04031, EC 4.2.1.113). Catalysed by o-succinylbenzoate synthase: CUC76_23085.
5) 2-Succinylbenzoate => 2-Succinylbenzoyl-CoA. ATP + 2-Succinylbenzoate + CoA <=> AMP + Diphosphate + 2-Succinylbenzoyl-CoA (R04030, EC 6.2.1.26). Catalysed by o-succinylbenzoate---CoA ligase: CUC76_23090.
6) 2-Succinylbenzoyl-CoA <=> 1,4-Dihydroxy-2-naphthoyl-CoA. 2-Succinylbenzoyl-CoA <=> 1,4-Dihydroxy-2-naphthoyl-CoA + H2O (R07263, EC 4.1.3.36). Catalysed by naphthoate synthase: CUC76_23080.
7) 1,4-Dihydroxy-2-naphthoyl-CoA => 1,4-Dihydroxy-2-naphthoate. 1,4-Dihydroxy-2-naphthoyl-CoA + H2O <=> 1,4-Dihydroxy-2-naphthoate + CoA (R07262, EC 3.1.2.28). Catalysed by 1,4-dihydroxy-2-naphthoyl-CoA hydrolase: CUC76_00195.
8) 1,4-Dihydroxy-2-naphthoate + all-trans-Polyprenyl diphosphate => Demethylmenaquinol. all-trans-Polyprenyl diphosphate + 1,4-Dihydroxy-2-naphthoate <=> Demethylmenaquinol + Diphosphate + CO2 (R10757, EC 2.5.1.74). Catalysed by 1,4-dihydroxy-2-naphthoate polyprenyltransferase: CUC76_14990.
9) Demethylmenaquinol => Menaquinol. Demethylmenaquinol + S-Adenosyl-L-methionine <=> Menaquinol + S-Adenosyl-L-homocysteine (R09736, EC 2.1.1.163). Catalysed by demethylmenaquinone methyltransferase / 2-methoxy-6-polyprenyl-1,4-benzoquinol methylase: CUC76_14465.

## Reaction sequence 2
1) Chorismate <=> 4-Hydroxybenzoate. 4-Hydroxybenzoate + Pyruvate <=> Chorismate (R01302, EC 4.1.3.40). Catalysed by chorismate lyase: CUC76_13955.
2) 4-Hydroxybenzoate + all-trans-Polyprenyl diphosphate => 4-Hydroxy-3-polyprenylbenzoate. all-trans-Polyprenyl diphosphate + 4-Hydroxybenzoate <=> 4-Hydroxy-3-polyprenylbenzoate + Diphosphate (R05000, EC 2.5.1.39). Catalysed by 4-hydroxybenzoate polyprenyltransferase: ubiA (CUC76_13950).
3) 4-Hydroxy-3-polyprenylbenzoate => 2-Polyprenylphenol. 2-Polyprenylphenol + CO2 <=> 4-Hydroxy-3-polyprenylbenzoate (R04985, EC 4.1.1.98). Catalysed by 4-hydroxy-3-polyprenylbenzoate decarboxylase: CUC76_14425; flavin prenyltransferase: CUC76_20770, CUC76_22860.
4) 2-Polyprenylphenol => 2-Polyprenyl-6-hydroxyphenol. 2-Polyprenylphenol + NADPH + H+ + Oxygen <=> 2-Polyprenyl-6-hydroxyphenol + NADP+ + H2O (R08768, EC 1.14.13.240). Catalysed by 2-polyprenylphenol 6-hydroxylase: CUC76_19585.
5) 2-Polyprenyl-6-hydroxyphenol => 2-Polyprenyl-6-methoxyphenol. 2-Polyprenyl-6-hydroxyphenol + S-Adenosyl-L-methionine <=> 2-Polyprenyl-6-methoxyphenol + S-Adenosyl-L-homocysteine (R08769, EC 2.1.1.222). Catalysed by 2-polyprenyl-6-hydroxyphenyl methylase / 3-demethylubiquinone-9 3-methyltransferase: CUC76_23210.
6) 2-Polyprenyl-6-methoxyphenol => 2-Methoxy-6-all-trans-polyprenyl-1,4-benzoquinol. 2-Polyprenyl-6-methoxyphenol + Oxygen <=> 2-Methoxy-6-all-trans-polyprenyl-1,4-benzoquinol + H2O (R12658, EC 1.14.13.-). Catalysed by 2-octaprenyl-6-methoxyphenol hydroxylase: CUC76_19580.
7) 2-Methoxy-6-all-trans-polyprenyl-1,4-benzoquinol => 5-Methoxy-2-methyl-3-(all-trans-polyprenyl)benzene-1,4-diol. S-Adenosyl-L-methionine + 2-Methoxy-6-all-trans-polyprenyl-1,4-benzoquinol <=> S-Adenosyl-L-homocysteine + 5-Methoxy-2-methyl-3-(all-trans-polyprenyl)benzene-1,4-diol (R09737, EC 2.1.1.201). Catalysed by demethylmenaquinone methyltransferase / 2-methoxy-6-polyprenyl-1,4-benzoquinol methylase: CUC76_14465.
8) 5-Methoxy-2-methyl-3-(all-trans-polyprenyl)benzene-1,4-diol => 3-Demethylubiquinol. 5-Methoxy-2-methyl-3-(all-trans-polyprenyl)benzene-1,4-diol + Reduced acceptor + Oxygen <=> 3-Demethylubiquinol + Acceptor + H2O (R12067, EC 1.14.99.60). Catalysed by 3-demethoxyubiquinol 3-hydroxylase: ubiF (CUC76_07950).
9) 3-Demethylubiquinol => Ubiquinol. S-Adenosyl-L-methionine + 3-Demethylubiquinol <=> S-Adenosyl-L-homocysteine + Ubiquinol (R12657, EC 2.1.1.64). Catalysed by 2-polyprenyl-6-hydroxyphenyl methylase / 3-demethylubiquinone-9 3-methyltransferase: CUC76_23210.

## Reaction sequence 3
1) Chorismate <=> 4-Hydroxybenzoate. Reaction R01302 (CUC76_13955), as in step 1 of reaction sequence 2.
2) 4-Hydroxybenzoate + all-trans-Polyprenyl diphosphate => 4-Hydroxy-3-polyprenylbenzoate. Reaction R05000 (ubiA), as in step 2 of reaction sequence 2.
3) 4-Hydroxy-3-polyprenylbenzoate => 2-Polyprenylphenol. Reaction R04985 (CUC76_14425, CUC76_20770, CUC76_22860), as in step 3 of reaction sequence 2.
4) 2-Polyprenylphenol => 2-Polyprenyl-6-hydroxyphenol. 2-Polyprenylphenol + Prephenate + Acceptor <=> 2-Polyprenyl-6-hydroxyphenol + Phenylpyruvate + CO2 + Reduced acceptor (R13439, EC 1.97.1.15). Catalysed by 2-(all-trans-polyprenyl)phenol 6-hydroxylase (prephenate) UbiU: CUC76_18485; 2-(all-trans-polyprenyl)phenol 6-hydroxylase (prephenate) UbiV: CUC76_18480.
5) 2-Polyprenyl-6-hydroxyphenol => 2-Polyprenyl-6-methoxyphenol. Reaction R08769 (CUC76_23210), as in step 5 of reaction sequence 2.
6) 2-Polyprenyl-6-methoxyphenol => 2-Methoxy-6-all-trans-polyprenyl-1,4-benzoquinol. 2-Polyprenyl-6-methoxyphenol + Prephenate + Acceptor <=> 2-Methoxy-6-all-trans-polyprenyl-1,4-benzoquinol + Phenylpyruvate + CO2 + Reduced acceptor (R13440, EC 1.97.1.15). Catalysed by 2-(all-trans-polyprenyl)phenol 6-hydroxylase (prephenate) UbiU: CUC76_18485; 2-(all-trans-polyprenyl)phenol 6-hydroxylase (prephenate) UbiV: CUC76_18480.
7) 2-Methoxy-6-all-trans-polyprenyl-1,4-benzoquinol => 5-Methoxy-2-methyl-3-(all-trans-polyprenyl)benzene-1,4-diol. Reaction R09737 (CUC76_14465), as in step 7 of reaction sequence 2.
8) 5-Methoxy-2-methyl-3-(all-trans-polyprenyl)benzene-1,4-diol => 3-Demethylubiquinol. 5-Methoxy-2-methyl-3-(all-trans-polyprenyl)benzene-1,4-diol + Prephenate + Acceptor <=> 3-Demethylubiquinol + Phenylpyruvate + CO2 + Reduced acceptor (R13441, EC 1.97.1.15). Catalysed by 2-(all-trans-polyprenyl)phenol 6-hydroxylase (prephenate) UbiU: CUC76_18485; 2-(all-trans-polyprenyl)phenol 6-hydroxylase (prephenate) UbiV: CUC76_18480.
9) 3-Demethylubiquinol => Ubiquinol. Reaction R12657 (CUC76_23210), as in step 9 of reaction sequence 2.

## Further reactions
- Phylloquinone => Phylloquinol. Phylloquinone + NADH + H+ <=> Phylloquinol + NAD+ (R03816, EC 1.6.5.2). Catalysed by NAD(P)H dehydrogenase (quinone): CUC76_12205; NAD(P)H dehydrogenase (quinone): CUC76_06120; NAD(P)H dehydrogenase (quinone): CUC76_13030.
- Links 2-Polyprenyl-3-methyl-6-methoxy-1,4-benzoquinone and 2-Polyprenyl-3-methyl-5-hydroxy-6-methoxy-1,4-benzoquinone. 2-Polyprenyl-3-methyl-6-methoxy-1,4-benzoquinone + Reduced acceptor + Oxygen <=> 2-Polyprenyl-3-methyl-5-hydroxy-6-methoxy-1,4-benzoquinone + Acceptor + H2O (R08775, EC 1.14.13.-). Catalysed by 3-demethoxyubiquinol 3-hydroxylase: ubiF.
- Menaquinone => Menaquinol. Menaquinone + H+ + NADH <=> Menaquinol + NAD+ (R02964, EC 1.6.5.2). Catalysed by NAD(P)H dehydrogenase (quinone): CUC76_12205; NAD(P)H dehydrogenase (quinone): CUC76_06120; NAD(P)H dehydrogenase (quinone): CUC76_13030.
- 2-Polyprenyl-6-methoxyphenol + Oxygen <=> 2-Polyprenyl-6-methoxy-1,4-benzoquinone + H2O (R08773, EC 1.14.13.-). Catalysed by 2-octaprenyl-6-methoxyphenol hydroxylase: CUC76_19580.
- 2-Polyprenyl-6-methoxy-1,4-benzoquinone + S-Adenosyl-L-methionine <=> 2-Polyprenyl-3-methyl-6-methoxy-1,4-benzoquinone + S-Adenosyl-L-homocysteine (R08774). Catalysed by demethylmenaquinone methyltransferase / 2-methoxy-6-polyprenyl-1,4-benzoquinol methylase: CUC76_14465.

## Other genes on the map
- CUC76_18490: SCP2 domain-containing protein [K24843]

Name of this pathway: Ubiquinone and other terpenoid-quinone biosynthesis - Enterobacteriaceae bacterium S05
KEGG pathway ebu00130
Class: Metabolism > Metabolism of cofactors and vitamins

## Modules complete in this genome
- Menaquinone biosynthesis, chorismate (+ polyprenyl-PP) => menaquinol (M00116)
- Ubiquinone biosynthesis, prokaryotes, chorismate (+ polyprenyl-PP) => ubiquinol (M00117)
- Ubiquinone biosynthesis, O2-independent, prokaryotes, chorismate (+ polyprenyl-PP) => ubiquinol (M00989)
